Organism: Rhodoferax fermentans. Proteins placed by automatic annotation (unreviewed entries).

Other members. Genes: RF819_09915 (A0A1T1ASB7)

Pathway: purine nucleoside salvage (purine metabolism) in Rhodoferax fermentans.
